Sulfur metabolism - Moraxella nasibovis
KEGG pathway mnj00920
Organism: Moraxella nasibovis (Prokaryotes > Bacteria > other Gammaproteobacteria > Moraxella)
Genes are placed on KEGG's reference pathway by orthology. The organism may not use every step.
Class: Metabolism > Energy metabolism

Sulfur is an essential element for life and the metabolism of organic sulfur compounds plays an important role in the global sulfur cycle. Sulfur occurs in various oxidation states ranging from +6 in sulfate to -2 in sulfide (H2S). Sulfate reduction can occur in both an energy consuming assimilatory pathway and an energy producing dissimilatory pathway. The assimilatory pathway, which is found in a wide range of organisms, produces reduced sulfur compounds for the biosynthesis of S-containing amino acids and does not lead to direct excretion of sulfide. In the dissimilatory pathway, which is restricted to obligatory anaerobic bacterial and archaeal lineages, sulfate (or sulfur) is the terminal electron acceptor of the respiratory chain producing large quantities of inorganic sulfide. Both pathways start from the activation of sulfate by reaction with ATP to form adenylyl sulfate (APS). In the assimilatory pathway APS is converted to 3'-phosphoadenylyl sulfate (PAPS) and then reduced to sulfite, and sulfite is further reduced to sulfide by the assimilatory sulfite reductase. In the dissimilatory pathway APS is directly reduced to sulfite, and sulfite is further reduced to sulfide by the dissimilatory sulfite reductase. The capacity for oxidation of sulfur is quite widespread among bacteria and archaea, comprising phototrophs and chemolithoautotrophs. The SOX (sulfur-oxidation) system is a well-known sulfur oxidation pathway and is found in both photosynthetic and non-photosynthetic sulfur-oxidizing bacteria. Green sulfur bacteria and purple sulfur bacteria carry out anoxygenic photosynthesis with reduced sulfur compounds such as sulfide and elemental sulfur, as well as thiosulfate (in some species with the SOX system), as the electron donor for photoautotrophic growth. In some chemolithoautotrophic sulfur oxidizers (such as Thiobacillus denitrificans), it has been suggested that dissimilatory sulfur reduction enzymes operate in the reverse direction, forming a sulfur oxidation pathway from sulfite to APS and then to sulfate.

Cysteine biosynthesis, serine => cysteine (module M00021, complete in this genome)
1. L-Serine => O-Acetyl-L-serine. L-Serine + Acetyl-CoA <=> O-Acetyl-L-serine + CoA (R00586, EC 2.3.1.30). Catalysed by serine O-acetyltransferase: cysE (LU290_05620).
2. O-Acetyl-L-serine + Hydrogen sulfide => L-Cysteine. O-Acetyl-L-serine + Hydrogen sulfide <=> L-Cysteine + Acetate (R00897, EC 2.5.1.47). Catalysed by cysteine synthase: cysK (LU290_10155).

Further reactions
* Sulfate <=> Adenylyl sulfate. ATP + Sulfate <=> Diphosphate + Adenylyl sulfate (R00529, EC 2.7.7.4). Catalysed by sulfate adenylyltransferase: sat (LU290_06230).
* 3'-Phosphoadenylyl sulfate => Sulfite. Thioredoxin + 3'-Phosphoadenylyl sulfate <=> Thioredoxin disulfide + Sulfite + Adenosine 3',5'-bisphosphate (R02021, EC 1.8.4.8). Catalysed by phosphoadenosine phosphosulfate reductase: LU290_06225.
* Sulfite <=> Hydrogen sulfide. Hydrogen sulfide + 3 NADP+ + 3 H2O <=> Sulfite + 3 NADPH + 3 H+ (R00858, EC 1.8.1.2). Catalysed by sulfite reductase (NADPH) hemoprotein beta-component: LU290_03950.
* 3-(Methylthio)propanoyl-CoA => 3-(Methylthio)acryloyl-CoA. 3-(Methylthio)propanoyl-CoA + Acceptor <=> 3-(Methylthio)acryloyl-CoA + Reduced acceptor (R11130, EC 1.3.99.41). Catalysed by 3-(methylsulfanyl)propanoyl-CoA dehydrogenase: LU290_00645, LU290_05675, LU290_05680.
* O-Succinyl-L-homoserine + Hydrogen sulfide => Succinate + L-Homocysteine. O-Succinyl-L-homoserine + Hydrogen sulfide <=> L-Homocysteine + Succinate (R01288, EC 2.5.1.-). Catalysed by O-succinylhomoserine sulfhydrylase: LU290_04475.
* Thiosulfate => Sulfite. Thiosulfate + Cyanide ion <=> Sulfite + Thiocyanate (R01931, EC 2.8.1.1). Catalysed by thiosulfate sulfurtransferase: LU290_02445, LU290_05540.
* L-Homoserine => O-Succinyl-L-homoserine. Succinyl-CoA + L-Homoserine <=> CoA + O-Succinyl-L-homoserine (R01777, EC 2.3.1.46). Catalysed by homoserine O-acetyltransferase/O-succinyltransferase: LU290_07400.
* Taurine => Sulfite. Taurine + 2-Oxoglutarate + Oxygen <=> Sulfite + Aminoacetaldehyde + Succinate + CO2 (R05320, EC 1.14.11.17). Catalysed by taurine dioxygenase: tauD (LU290_00755).

Other genes on the map
* LU290_06245: sulfate ABC transporter substrate-binding protein [K02048]
* cysT (LU290_06250): sulfate ABC transporter permease subunit CysT [K02046]
* cysW (LU290_06260): sulfate ABC transporter permease subunit CysW [K02047]

Modules complete in this genome
* Cysteine biosynthesis, serine => cysteine (M00021)
